L-leucine biosynthesis in Trichlorobacter lovleyi SZ

Class: Amino-acid biosynthesis. Proteins placed by automatic annotation (unreviewed entries).

Sub-pathway: L-leucine from 3-methyl-2-oxobutanoate
Step 1 of 4: 2-isopropylmalate synthase (EC 2.3.3.13). Genes: leuA (Glov_3325, B3EBJ2)
  3-methyl-2-oxobutanoate + acetyl-CoA + H2O = (2S)-2-isopropylmalate + CoA + H(+) [RHEA:21524]
Step 3 of 4: 3-isopropylmalate dehydrogenase (EC 1.1.1.85). Genes: leuB (Glov_0348, B3E1I4)
  (2R,3S)-3-isopropylmalate + NAD(+) = 4-methyl-2-oxopentanoate + CO2 + NADH [RHEA:32271]
Step 4 of 4: branched-chain-amino-acid transaminase (EC 2.6.1.42). Genes: Glov_2638 (B3E6U6)
  L-leucine + 2-oxoglutarate = 4-methyl-2-oxopentanoate + L-glutamate [RHEA:18321]
  L-isoleucine + 2-oxoglutarate = (S)-3-methyl-2-oxopentanoate + L-glutamate [RHEA:24801]
  L-valine + 2-oxoglutarate = 3-methyl-2-oxobutanoate + L-glutamate [RHEA:24813]
